# Protein biosynthesis > translation elongation > eEF1 aminoacyl-tRNA binding factor activity > eEF1B eEF1A-GDP-recycling complex > component eEF1B-beta/-delta

Organism: Oropetium thomaeum
Source: MapMan bin assignment (PLAZA 5.0)

Genes assigned to this bin (3):
- Ot_Chr7_gn37950
- Ot_Chr7_g10296
- Ot_Chr10_g18187

Identifier: 17.5.1.2.1
Parent bin: Protein biosynthesis > translation elongation > eEF1 aminoacyl-tRNA binding factor activity > eEF1B eEF1A-GDP-recycling complex
